EMBL GEMs Shimazuella kribbensis DSM 45090: Alternate Carbon Metabolism
Organism: Shimazuella kribbensis DSM 45090
37 reactions and 33 genes.
The model file names no subsystems; reactions are grouped by the subsystem or pathway that their identifiers have in BiGG, VMH, KEGG or MetaCyc, so a group may be only a fragment of its pathway.

1. S-Propane-1,2-diol facilitated transport
   (S)-Propane-1,2-diol [extracellular space] <-> (S)-Propane-1,2-diol [cytosol]

2. Lacaldehyde reductase (S-propane-1,2-diol forming), EC 1.1.1.77
   H+ + L-Lactaldehyde + Nicotinamide adenine dinucleotide - reduced <-> (S)-Propane-1,2-diol + Nicotinamide adenine dinucleotide  (cytosol)
   Genes: WP_028777377.1

3. 5-dehydro-D-gluconate reductase, EC 1.1.1.69
   5-Dehydro-D-gluconate + H+ + Nicotinamide adenine dinucleotide phosphate - reduced <-> D-Gluconate + Nicotinamide adenine dinucleotide phosphate  (cytosol)
   Genes: WP_028778595.1

4. Arbutin 6-phosphate glucohydrolase, EC 3.2.1.86
   Arbutin 6-phosphate + H2O -> D-Glucose 6-phosphate + Hydroquinone  (cytosol)
   Genes: WP_028777739.1

5. Phosphoglucomutase, EC 5.4.2.5
   D-Glucose 1-phosphate <-> D-Glucose 6-phosphate  (cytosol)
   Genes: WP_028776740.1

6. Adenosine hydrolase, EC 3.2.2.8
   Adenosine + H2O -> Adenine + D-Ribose  (cytosol)
   Genes: WP_028778034.1 or WP_028778035.1

7. Ribokinase, EC 2.7.1.15
   ATP + D-Ribose -> ADP + H+ + Alpha-D-Ribose 5-phosphate  (cytosol)
   Genes: WP_037465282.1 or WP_083964095.1

8. Phosphopentomutase, EC 5.4.2, 5.4.2.2, 5.4.2.7
   Alpha-D-Ribose 1-phosphate <-> Alpha-D-Ribose 5-phosphate  (cytosol)
   Genes: WP_028775695.1

9. N-acetyl-D-mannosamine kinase, EC 2.7.1.60
   N-Acetyl-D-mannosamine + ATP -> N-Acetyl-D-mannosamine 6-phosphate + ADP + H+  (cytosol)
   Genes: WP_028776694.1

10. N-acetylmannosamine 6-phosphate epimerase, EC 5.1.3.9
   N-Acetyl-D-mannosamine 6-phosphate <-> N-Acetyl-D-glucosamine 6-phosphate  (cytosol)

11. N-acetylglucosamine-6-phosphate deacetylase, EC 3.5.1.25
   N-Acetyl-D-glucosamine 6-phosphate + H2O -> Acetate + D-Glucosamine 6-phosphate  (cytosol)
   Genes: WP_051271130.1

12. Glucosamine-6-phosphate deaminase, EC 3.5.99.6
   D-Glucosamine 6-phosphate + H2O -> D-Fructose 6-phosphate + Ammonium  (cytosol)
   Genes: WP_028775791.1 or WP_028777959.1

13. L-fucose isomerase, EC 5.3.1.3
   D Arabinose <-> D-Ribulose  (cytosol)
   Genes: WP_051271767.1

14. Arginine deiminase, EC 3.5.3.6
   L-Arginine + H2O -> L-Citrulline + Ammonium  (cytosol)
   Genes: WP_028776344.1 or WP_028778143.1

15. 6-phospho-beta-glucosidase
   H2O + 6pgg c -> D-Glucose 6-phosphate + D-Glucose  (cytosol)
   Genes: WP_028777739.1

16. Butyraldehyde:ferredoxin oxidoreductase
   Butanal + H2O + Ferredoxin (oxidized form 4:2) <-> Butyrate (n-C4:0) + 3 H+ + Ferredoxin (reduced form 4:2)  (cytosol)

17. 4-methyl-2-oxopentaoate dehydrogenase (ferredoxin)
   4-Methyl-2-oxopentanoate + Coenzyme A + Ferredoxin (oxidized form 4:2) <-> CO2 + H+ + Isovaleryl-CoA + Ferredoxin (reduced form 4:2)  (cytosol)

18. Cytidine hydrolase, EC 3.2.2.8
   Cytidine + H2O -> Cytosine + D-Ribose  (cytosol)
   Genes: WP_028778034.1 or WP_028778035.1

19. Deoxyribokinase, EC 2.7.1.15
   ATP + Deoxyribose -> 2-Deoxy-D-ribose 5-phosphate + ADP + H+  (cytosol)
   Genes: WP_037465282.1 or WP_083964095.1

20. Deoxyribose-phosphate aldolase, EC 4.1.2.4
   2-Deoxy-D-ribose 5-phosphate -> Acetaldehyde + Glyceraldehyde 3-phosphate  (cytosol)
   Genes: WP_028776053.1 or WP_028776235.1

21. Aldehyde dehydrogenase (acetaldehyde, NAD), EC 1.2.1.5
   Acetaldehyde + H2O + Nicotinamide adenine dinucleotide -> Acetate + 2 H+ + Nicotinamide adenine dinucleotide - reduced  (cytosol)
   Genes: WP_028776983.1

22. Tagatose-bisphosphate aldolase, EC 4.1.2.40
   D-Tagatose 1,6-biphosphate <-> Dihydroxyacetone phosphate + Glyceraldehyde 3-phosphate  (cytosol)

23. Phosphopentomutase 2 (deoxyribose), EC 5.4.2.7
   2-Deoxy-D-ribose 1-phosphate <-> 2-Deoxy-D-ribose 5-phosphate  (cytosol)
   Genes: WP_028775695.1

24. Galactitol-1-phosphate dehydrogenase, EC 1.1.1.251, 1.1.1.
   Galactitol 1-phosphate + Nicotinamide adenine dinucleotide <-> H+ + Nicotinamide adenine dinucleotide - reduced + D-Tagatose 6-phosphate  (cytosol)
   Genes: WP_028777151.1

25. Phosphofructokinase, EC 2.7.1.56
   ATP + D-Tagatose 6-phosphate -> ADP + H+ + D-Tagatose 1,6-biphosphate  (cytosol)
   Genes: WP_028777554.1

26. Glycerol kinase, EC 2.7.1.30
   ATP + Glycerol -> ADP + Glycerol 3-phosphate + H+  (cytosol)
   Genes: WP_037464196.1

27. Ketoinositol reductase
   Myo-Inositol + Nicotinamide adenine dinucleotide phosphate <-> H+ + Nicotinamide adenine dinucleotide phosphate - reduced + 2-Inosose  (cytosol)

28. Malate decarboxylating oxidoreductase (decarboxylating), EC 1.1.1.83
   D-Malate + Nicotinamide adenine dinucleotide -> CO2 + Nicotinamide adenine dinucleotide - reduced + Pyruvate  (cytosol)
   Genes: WP_028778133.1

29. Methylmalonyl-CoA mutase, EC 5.4.99.2
   Succinyl-CoA -> (R)-Methylmalonyl-CoA  (cytosol)
   Genes: WP_028775671.1 and WP_083964048.1

30. Methylmalonyl-CoA epimerase, EC 5.1.99.1
   (R)-Methylmalonyl-CoA <-> (S)-Methylmalonyl-CoA  (cytosol)
   Genes: WP_028775672.1

31. Methylmalonyl-CoA decarboxylase, EC 4.1.1.9
   H+ + (S)-Methylmalonyl-CoA -> CO2 + Propanoyl-CoA  (cytosol)

32. Phosphate acetyltransferase, EC 2.3.1.8
   Phosphate + Propanoyl-CoA -> Coenzyme A + Propanoyl phosphate  (cytosol)

33. Propionate kinase, EC 2.7.2.15
   ADP + Propanoyl phosphate <-> ATP + Propionate (n-C3:0)  (cytosol)
   Genes: WP_028777213.1

34. Acetate-CoA ligase (ADP-forming), EC 6.2.1.13
   ATP + Coenzyme A + Propionate (n-C3:0) -> ADP + Phosphate + Propanoyl-CoA  (cytosol)
   Genes: WP_037464964.1

35. Phosphomannomutase, EC 5.4.2.8
   D-Mannose 1-phosphate <-> D-Mannose 6-phosphate  (cytosol)
   Genes: WP_028777231.1

36. UDPglucose 4-epimerase, EC 5.1.3.2
   UDPglucose <-> UDPgalactose  (cytosol)
   Genes: WP_028776630.1 or WP_028776864.1 or WP_028777232.1 or WP_051271229.1

37. Uridine hydrolase, EC 3.2.2.3
   H2O + Uridine -> D-Ribose + Uracil  (cytosol)
   Genes: WP_028778034.1 or WP_028778035.1

Genes: WP_028778595.1, WP_028777739.1, WP_037464964.1, WP_028778034.1, WP_028778035.1, WP_051271130.1, WP_028776983.1, WP_028776694.1, WP_051271767.1, WP_028776344.1, WP_028778143.1, WP_037465282.1, WP_083964095.1, WP_028776053.1, WP_028776235.1, WP_028775791.1, WP_028777959.1, WP_028777151.1, WP_037464196.1, WP_028777377.1, WP_028778133.1, WP_028775672.1, WP_028775671.1, WP_083964048.1, WP_028777554.1, WP_028776740.1, WP_028777231.1, WP_028777213.1, WP_028775695.1, WP_028776630.1, WP_028776864.1, WP_028777232.1, WP_051271229.1